A KEGG organism pathway
Organism: Haloplanus rubicundus CBA1112 (Prokaryotes > Archaea > Methanobacteriota > Haloplanus)
Projected from a reference pathway through KEGG orthologs, so not all of it need apply to this organism.

Reactions:
- UDP-glucose => UDP-glucuronate. UDP-glucose + H2O + 2 NAD+ <=> UDP-glucuronate + 2 NADH + 2 H+ (R00286, EC 1.1.1.22). Catalysed by UDPglucose 6-dehydrogenase: DU484_15305.
- D-Glucose 1-phosphate => dTDP-glucose. dTTP + D-Glucose 1-phosphate <=> Diphosphate + dTDP-glucose (R02328, EC 2.7.7.24). Catalysed by glucose-1-phosphate thymidylyltransferase: DU484_07270, DU484_07360, DU484_11545, DU484_15310, DU484_15440; UDP-N-acetylglucosamine diphosphorylase / glucose-1-phosphate thymidylyltransferase / UDP-N-acetylgalactosamine diphosphorylase / glucosamine-1-phosphate N-acetyltransferase / galactosamine-1-phosphate N-acetyltransferase: DU484_07230, DU484_15325.
- D-Mannose 1-phosphate <=> GDP-mannose. GTP + D-Mannose 1-phosphate <=> Diphosphate + GDP-mannose (R00885, EC 2.7.7.13). Catalysed by mannose-1-phosphate guanylyltransferase: DU484_06555.
- N-Acetyl-alpha-D-glucosamine 1-phosphate => UDP-N-acetyl-alpha-D-glucosamine. UTP + N-Acetyl-alpha-D-glucosamine 1-phosphate <=> Diphosphate + UDP-N-acetyl-alpha-D-glucosamine (R00416, EC 2.7.7.23). Catalysed by UDP-N-acetylglucosamine diphosphorylase / glucose-1-phosphate thymidylyltransferase / UDP-N-acetylgalactosamine diphosphorylase / glucosamine-1-phosphate N-acetyltransferase / galactosamine-1-phosphate N-acetyltransferase: DU484_07230, DU484_15325.

This pathway is O-Antigen nucleotide sugar biosynthesis - Haloplanus rubicundus CBA1112.
KEGG pathway haq00541
Class: Metabolism > Glycan biosynthesis and metabolism
